# Lipopolysaccharide biosynthesis - Halotalea alkalilenta
KEGG pathway haa00540
Organism: Halotalea alkalilenta (Prokaryotes > Bacteria > other Gammaproteobacteria > Halotalea)
Genes are placed on KEGG's reference pathway by orthology. The organism may not use every step.
Only part of this genome's gene assignments is listed here.
Class: Metabolism > Glycan biosynthesis and metabolism

KDO2-lipid A biosynthesis, Raetz pathway, LpxL-LpxM type (module M00060, partly present):
Step 1: UDP-N-acetyl-alpha-D-glucosamine => UDP-3-O-(3-hydroxytetradecanoyl)-N-acetylglucosamine. (3R)-3-Hydroxytetradecanoyl-[acyl-carrier protein] + UDP-N-acetyl-alpha-D-glucosamine <=> Acyl-carrier protein + UDP-3-O-(3-hydroxytetradecanoyl)-N-acetylglucosamine (R04567, EC 2.3.1.129). Catalysed by UDP-N-acetylglucosamine acyltransferase: A5892_05250.
Step 2: UDP-3-O-(3-hydroxytetradecanoyl)-N-acetylglucosamine => UDP-3-O-(3-hydroxytetradecanoyl)-D-glucosamine. UDP-3-O-(3-hydroxytetradecanoyl)-N-acetylglucosamine + H2O <=> UDP-3-O-(3-hydroxytetradecanoyl)-D-glucosamine + Acetate (R04587, EC 3.5.1.108). Catalysed by UDP-3-O-[3-hydroxymyristoyl] N-acetylglucosamine deacetylase: A5892_08780.
Step 3: UDP-3-O-(3-hydroxytetradecanoyl)-D-glucosamine => UDP-2,3-bis(3-hydroxytetradecanoyl)glucosamine. UDP-3-O-(3-hydroxytetradecanoyl)-D-glucosamine + (3R)-3-Hydroxytetradecanoyl-[acyl-carrier protein] <=> UDP-2,3-bis(3-hydroxytetradecanoyl)glucosamine + Acyl-carrier protein (R04550, EC 2.3.1.191). Catalysed by UDP-3-O-[3-hydroxymyristoyl] glucosamine N-acyltransferase: A5892_05240.
Step 4: UDP-2,3-bis(3-hydroxytetradecanoyl)glucosamine => Lipid X. UDP-2,3-bis(3-hydroxytetradecanoyl)glucosamine + H2O <=> UMP + Lipid X (R04549, EC 3.6.1.54). Catalysed by UDP-2,3-diacylglucosamine hydrolase: A5892_09680.
Step 5: UDP-2,3-bis(3-hydroxytetradecanoyl)glucosamine + Lipid X => Lipid A disaccharide. UDP-2,3-bis(3-hydroxytetradecanoyl)glucosamine + Lipid X <=> UDP + Lipid A disaccharide (R04606, EC 2.4.1.182). Catalysed by lipid-A-disaccharide synthase: A5892_05255.
Step 6: Lipid A disaccharide => 2,3,2'3'-Tetrakis(3-hydroxytetradecanoyl)-D-glucosaminyl-1,6-beta-D-glucosamine 1,4'-bisphosphate. ATP + Lipid A disaccharide <=> ADP + 2,3,2'3'-Tetrakis(3-hydroxytetradecanoyl)-D-glucosaminyl-1,6-beta-D-glucosamine 1,4'-bisphosphate (R04657, EC 2.7.1.130). Catalysed by tetraacyldisaccharide 4'-kinase: A5892_11115.
Step 7: 2,3,2'3'-Tetrakis(3-hydroxytetradecanoyl)-D-glucosaminyl-1,6-beta-D-glucosamine 1,4'-bisphosphate => 3-Deoxy-D-manno-octulosonyl-lipid IV(A). 2,3,2'3'-Tetrakis(3-hydroxytetradecanoyl)-D-glucosaminyl-1,6-beta-D-glucosamine 1,4'-bisphosphate + CMP-3-deoxy-D-manno-octulosonate <=> 3-Deoxy-D-manno-octulosonyl-lipid IV(A) + CMP (R04658, EC 2.4.99.12). Catalysed by 3-deoxy-D-manno-octulosonic-acid transferase: A5892_03335.
Step 8: 3-Deoxy-D-manno-octulosonyl-lipid IV(A) => KDO2-lipid IVA. 3-Deoxy-D-manno-octulosonyl-lipid IV(A) + CMP-3-deoxy-D-manno-octulosonate <=> KDO2-lipid IVA + CMP (R05074, EC 2.4.99.13). Catalysed by 3-deoxy-D-manno-octulosonic-acid transferase: A5892_03335.
Step 9: KDO2-lipid IVA => Lauroyl-KDO2-lipid IV(A). Dodecanoyl-[acyl-carrier protein] + KDO2-lipid IVA <=> Lauroyl-KDO2-lipid IV(A) + Acyl-carrier protein (R05146, EC 2.3.1.241). Catalysed by Kdo2-lipid IVA lauroyltransferase/acyltransferase: A5892_16970, A5892_17040.
Step 10: Lauroyl-KDO2-lipid IV(A) => KDO2-lipid A. Reaction R05075.

Further reactions:
3-Deoxy-D-manno-octulosonyl-lipid IV(A) => 4-O-Phospho-alpha-Kdo-(2->6)-lipid IVA. 3-Deoxy-D-manno-octulosonyl-lipid IV(A) + ATP <=> 4-O-Phospho-alpha-Kdo-(2->6)-lipid IVA + ADP (R09767, EC 2.7.1.166). Catalysed by 3-deoxy-D-manno-octulosonic acid kinase: A5892_03320.
KDO2-lipid A => KDO2-lipid A 1-diphosphate. di-trans,poly-cis-Undecaprenyl diphosphate + KDO2-lipid A <=> di-trans,poly-cis-Undecaprenyl phosphate + KDO2-lipid A 1-diphosphate (R11186, EC 2.7.4.29). Catalysed by Kdo2-lipid A phosphotransferase: A5892_17715.
Octadecanoyl-[acyl-carrier protein] + H. pylori KDO2-lipid IVA <=> Stearoyl-KDO2-lipid IVA + Acyl-carrier protein (R12193, EC 2.3.1.-). Catalysed by Kdo2-lipid IVA lauroyltransferase/acyltransferase: A5892_16970, A5892_17040.
3-Deoxy-D-manno-octulosonyl-lipid IV(A) + CMP-3-deoxy-D-manno-octulosonate <=> Di[3-deoxy-D-manno-octulosonyl]-lipid IV(A) + CMP (R06285, EC 2.4.99.13). Catalysed by 3-deoxy-D-manno-octulosonic-acid transferase: A5892_03335.

Other genes on the map:
A5892_03280: lipopolysaccharide heptosyltransferase II [K02843; EC 2.4.99.24]
A5892_16865: hypothetical protein [K02847; EC 2.4.99.26]
